2-deoxy-D-ribose 1-phosphate degradation in Flagellimonas aquimarina

Class: Carbohydrate degradation. Proteins placed by automatic annotation (unreviewed entries).

Sub-pathway: D-glyceraldehyde 3-phosphate and acetaldehyde from 2-deoxy-alpha-D-ribose 1-phosphate
Step 2 of 2: deoxyribose-phosphate aldolase (EC 4.1.2.4). Genes: deoC (DKG77_06230, A0A316L3W3)
  2-deoxy-D-ribose 5-phosphate = D-glyceraldehyde 3-phosphate + acetaldehyde [RHEA:12821]
